Riboflavin metabolism in Homo sapiens
Subsystem of HepG2 (ecModels, cell_lines), a genome-scale metabolic model of Homo sapiens. It holds 5 reactions and 9 genes.

1. HMR_6509, EC 3.6.1.9, 3.6.1.18
   FAD + H2O → AMP + FMN  (cytosol)
   Genes: ENPP3 or ENPP1

2. HMR_6507, EC 3.1.3.2
   FMN + H2O → Pi + riboflavin  (cytosol)
   Genes: ACP5 or ACP1 or PXYLP1 or ACP6

3. HMR_6506, EC 2.7.1.26
   ATP + riboflavin → ADP + FMN  (cytosol)
   Genes: RFK

4. HMR_6508, EC 2.7.7.2
   ATP + FMN → FAD + PPi  (cytosol)
   Genes: FLAD1

5. HMR_6511, EC 1.5.1.30
   FAD + H+ + NADPH → FADH2 + NADP+  (cytosol)
   Genes: BLVRB

Genes: RFK, ACP5, ACP1, PXYLP1, ACP6, FLAD1, ENPP3, ENPP1, BLVRB